# Raly
Organism: Rattus norvegicus (translated from human by orthology)
Evidence: text mining, prediction, high-throughput screens or automatic expansion of pathway diagrams; not curated as such by hand
Identifier: E9PTI6

Text-mined or predicted regulation:
- Transcription factors without a cited paper, each regulates transcription of Raly: A0A8I5ZMQ8, A6IHU9, A6KC47, Egr1, Ets1, Gata3, Hnf4a, Mitf, Prdm14, Tfap2c [PAZAR, DoRothEA confidence D]; A0A8I6ASJ8, A6JIQ4, A6JL60, Elk1 [ReMap, DoRothEA confidence D]; E2f4 [JASPAR, PAZAR, DoRothEA confidence C]; Ep300, Taf1 [ENCODE-proximal]; Foxa1 [ENCODE-proximal, PAZAR, DoRothEA confidence D]